Organism: Candidatus Nitricoxidivorans perseverans, genome GCA_030246985.1 (Betaproteobacteria); 14 of 15 orthologous groups of one pathway present.

- NuoB, NADH:ubiquinone oxidoreductase 20 kD subunit (chain B) or related Fe-S oxidoreductase (COG0377; EC 7.1.1.2): OHM77_13385 (WIM05648.1, 159 aa)
- NuoD, NADH:ubiquinone oxidoreductase 49 kD subunit (chain D) (COG0649; EC 7.1.1.2): OHM77_13395 (WIM05649.1, 417 aa)
- NuoK, NADH:ubiquinone oxidoreductase subunit 11 or 4L (chain K) (COG0713; EC 7.1.1.2): OHM77_13430 (WIM05655.1, 101 aa)
- NuoA, NADH:ubiquinone oxidoreductase subunit 3 (chain A) (COG0838; EC 7.1.1.2): OHM77_13380 (WIM05647.1, 124 aa)
- NuoJ, NADH:ubiquinone oxidoreductase subunit 6 (chain J) (COG0839; EC 7.1.1.2): OHM77_13425 (WIM05654.1, 202 aa)
- NuoC, NADH:ubiquinone oxidoreductase 27 kD subunit (chain C) (COG0852; EC 7.1.1.2): OHM77_13390 (WIM07097.1, 197 aa)
- NuoH, NADH:ubiquinone oxidoreductase subunit 1 (chain H) (COG1005; EC 7.1.1.2): OHM77_13415 (WIM07098.1, 351 aa)
- NuoN, NADH:ubiquinone oxidoreductase subunit 2 (chain N) (COG1007; EC 7.1.1.2): OHM77_13445 (WIM05658.1, 498 aa)
- NuoM, NADH:ubiquinone oxidoreductase subunit 4 (chain M) (COG1008; EC 7.1.1.2): OHM77_13440 (WIM05657.1, 491 aa)
- NuoL, Membrane H+-translocase/NADH:ubiquinone oxidoreductase subunit 5 (chain L)/Multisubunit Na+/H+ antiporter, MnhA subunit (COG1009; EC 7.1.1.2): OHM77_02850 (WIM06247.1, 505 aa), OHM77_13435 (WIM05656.1, 670 aa)
- NuoG, NADH dehydrogenase/NADH:ubiquinone oxidoreductase 75 kD subunit (chain G) (COG1034; EC 7.1.1.2): OHM77_05365 (WIM06696.1, 229 aa), OHM77_13410 (WIM05652.1, 654 aa)
- NuoI, Formate hydrogenlyase subunit 6/NADH:ubiquinone oxidoreductase 23 kD subunit (chain I) (COG1143; EC 7.1.1.2): OHM77_04495 (WIM06532.1, 635 aa), OHM77_06015 (WIM06820.1, 288 aa), OHM77_07725 (WIM04595.1, 57 aa), OHM77_08545 (WIM04747.1, 82 aa), OHM77_13420 (WIM05653.1, 165 aa)
- NuoF, NADH:ubiquinone oxidoreductase, NADH-binding 51 kD subunit (chain F) (COG1894; EC 7.1.1.2): OHM77_05360 (WIM06695.1, 607 aa), OHM77_12865 (WIM05554.1, 406 aa), OHM77_13405 (WIM05651.1, 446 aa)
- NuoE, NADH:ubiquinone oxidoreductase 24 kD subunit (chain E) (COG1905; EC 7.1.1.2): OHM77_05360 (WIM06695.1, 607 aa), OHM77_13400 (WIM05650.1, 159 aa)
Not found in this genome: NDUFA12 (COG3761)

Pathway or system: NADH dehydrogenase.
